Lipid metabolism > sphingolipid biosynthesis > glycosylinositol phosphorylceramide (GIPC) biosynthesis > inositol phosphorylceramide synthase (IPCS)
Elaeis guineensis, MapMan bin assignment (PLAZA 5.0)

Identifier: 5.4.14.1
Parent bin: Lipid metabolism > sphingolipid biosynthesis > glycosylinositol phosphorylceramide (GIPC) biosynthesis

Genes assigned to this bin (1):
- p5.00_sc00159_p0012
